Organism: Torulaspora delbrueckii. Proteins placed by automatic annotation (unreviewed entries).

Sub-pathway: (S)-allantoin from urate
Step 1 of 3: factor independent urate hydroxylase (EC 1.7.3.3). Genes: TDEL0F02670 (TDEL_0F02670, G8ZWT4)
  urate + O2 + H2O = 5-hydroxyisourate + H2O2 [RHEA:21368]

Pathway: urate degradation (purine metabolism) in Torulaspora delbrueckii.
